Alternate Carbon Metabolism in Bifidobacterium callitrichos DSM 23973
Subsystem of EMBL GEMs Bifidobacterium callitrichos DSM 23973, a genome-scale metabolic model of Bifidobacterium callitrichos DSM 23973. It holds 62 reactions and 48 genes.
The model file names no subsystems; reactions are grouped by the subsystem or pathway that their identifiers have in BiGG, VMH, KEGG or MetaCyc, so a group may be only a fragment of its pathway.

1. S-Propane-1,2-diol facilitated transport
   (S)-Propane-1,2-diol [extracellular space] ⇌ (S)-Propane-1,2-diol [cytosol]

2. Lacaldehyde reductase (S-propane-1,2-diol forming), EC 1.1.1.77
   H+ + L-Lactaldehyde + NADH ⇌ (S)-Propane-1,2-diol + NAD+  (cytosol)
   Genes: WP_043163863.1 or fucO

3. Arbutin 6-phosphate glucohydrolase, EC 3.2.1.86
   Arbutin 6-phosphate + H2O → D-Glucose 6-phosphate + Hydroquinone  (cytosol)
   Genes: WP_043163661.1

4. Phosphoglucomutase, EC 5.4.2.5
   D-Glucose 1-phosphate ⇌ D-Glucose 6-phosphate  (cytosol)
   Genes: WP_043164453.1 or glmM

5. Alpha,alpha-trehalose-phosphate synthase (UDP-forming), EC 2.4.1.15
   D-Glucose 6-phosphate + UDPglucose → H+ + Alpha,alpha'-Trehalose 6-phosphate + UDP  (cytosol)

6. Trehalose-6-phosphate hydrolase, EC 3.2.1.93
   H2O + Alpha,alpha'-Trehalose 6-phosphate → D-Glucose 6-phosphate + D-Glucose  (cytosol)
   Genes: WP_043165603.1

7. Xylose isomerase, EC 5.3.1.5
   D-Glucose ⇌ D-Fructose  (cytosol)
   Genes: WP_043165193.1

8. Hexokinase (D-fructose:ATP), EC 2.7.1.4
   ATP + D-Fructose → ADP + D-Fructose 6-phosphate + H+  (cytosol)
   Genes: EMB92_RS07165 or EMB92_RS04490

9. D-fructose 6-phosphate phosphatase
   D-Fructose 6-phosphate + H2O → D-Fructose + Phosphate  (cytosol)
   Genes: WP_043163657.1

10. N-acetylglucosamine-6-phosphate deacetylase, EC 3.5.1.25
   N-Acetyl-D-glucosamine 6-phosphate + H2O → Acetate + D-Glucosamine 6-phosphate  (cytosol)
   Genes: WP_043164839.1

11. Glucosamine-6-phosphate deaminase, EC 3.5.99.6
   D-Glucosamine 6-phosphate + H2O → D-Fructose 6-phosphate + Ammonium  (cytosol)
   Genes: WP_043164840.1

12. Alcohol dehydrogenase (glycerol), EC 1.1.1.72
   D-Glyceraldehyde + H+ + NADH ⇌ Glycerol + NAD+  (cytosol)

13. Allantoate amidohydrolase, EC 3.5.3.9
   Allantoate + 2 H+ + 2 H2O → CO2 + 2 Ammonium + (-)-Ureidoglycolate  (cytosol)
   Genes: WP_052119017.1

14. L-fucose isomerase, EC 5.3.1.3
   D Arabinose ⇌ D-Ribulose  (cytosol)

15. L-arabinose isomerase, EC 5.3.1.4
   L-Arabinose ⇌ L-Ribulose  (cytosol)
   Genes: araA

16. L-ribulokinase (L-ribulose), EC 2.7.1.16
   ATP + L-Ribulose → ADP + H+ + L-Ribulose 5-phosphate  (cytosol)
   Genes: EMB92_RS11035

17. L-ribulose-phosphate 4-epimerase, EC 5.1.3.4
   L-Ribulose 5-phosphate ⇌ D-Xylulose 5-phosphate  (cytosol)
   Genes: EMB92_RS03065

18. 6-phospho-beta-glucosidase
   H2O + 6pgg c → D-Glucose 6-phosphate + D-Glucose  (cytosol)
   Genes: WP_043163661.1

19. Cytidine hydrolase, EC 3.2.2.8
   Cytidine + H2O → Cytosine + D-Ribose  (cytosol)
   Genes: WP_043165267.1 or WP_043166905.1

20. Ribokinase, EC 2.7.1.15
   ATP + D-Ribose → ADP + H+ + Alpha-D-Ribose 5-phosphate  (cytosol)
   Genes: EMB92_RS01755

21. Ribose 5-phosphate phosphatase
   H2O + Alpha-D-Ribose 5-phosphate → Phosphate + D-Ribose  (cytosol)
   Genes: WP_043163657.1

22. 2-dehydro-3-deoxygluconokinase, EC 2.7.1.45
   2-Dehydro-3-deoxy-D-gluconate + ATP → 2-Dehydro-3-deoxy-D-gluconate 6-phosphate + ADP + H+  (cytosol)
   Genes: WP_043167109.1

23. Beta-fructofuranosidase, EC 3.2.1.26
   H2O + Sucrose 6-phosphate → D-Fructose + D-Glucose 6-phosphate  (cytosol)
   Genes: WP_043165163.1

24. Glycerol-3-phosphatase, EC 3.1.3.21
   Glycerol 3-phosphate + H2O → Glycerol + Phosphate  (cytosol)
   Genes: WP_043163657.1

25. A-galactosidase (melibiose), EC 3.2.1.22
   H2O + Melibiose → D-Galactose + D-Glucose  (cytosol)
   Genes: WP_043167257.1 or WP_043167340.1

26. Galactokinase, EC 2.7.1.6
   ATP + D-Galactose ⇌ ADP + Alpha-D-Galactose 1-phosphate + H+  (cytosol)
   Genes: WP_043165107.1

27. UDPglucose--hexose-1-phosphate uridylyltransferase, EC 2.7.7.12
   Alpha-D-Galactose 1-phosphate + UDPglucose ⇌ D-Glucose 1-phosphate + UDPgalactose  (cytosol)

28. UDPglucose 4-epimerase, EC 5.1.3.2
   UDPglucose ⇌ UDPgalactose  (cytosol)
   Genes: galE

29. Gluconokinase, EC 2.7.1.12
   ATP + D-Gluconate → 6-Phospho-D-gluconate + ADP + H+  (cytosol)
   Genes: WP_081887210.1

30. Hydroxypyruvate reductase (NADH), EC 1.1.1.81
   H+ + Hydroxypyruvate + NADH → (R)-Glycerate + NAD+  (cytosol)
   Genes: WP_043165180.1 or WP_081887253.1

31. Hydroxypyruvate reductase (NADPH), EC 1.1.1.81
   H+ + Hydroxypyruvate + NADPH → (R)-Glycerate + NADP+  (cytosol)
   Genes: WP_043165180.1

32. Ketoinositol reductase
   Myo-Inositol + NADP+ ⇌ H+ + NADPH + 2-Inosose  (cytosol)
   Genes: WP_043163939.1

33. B-galactosidase, EC 3.2.1.23
   H2O + Lactose → D-Galactose + D-Glucose  (cytosol)
   Genes: WP_043164843.1 or WP_043166673.1 or WP_052119173.1 or WP_081887433.1 or WP_081887439.1

34. B-galactosidase, EC 3.2.1.23
   H2O + Lactose → D-Galactose + D-Glucose  (periplasm)
   Genes: WP_081887439.1

35. Maltose trehalose isomerase, EC 5.4.99.16
   Trehalose ⇌ Maltose  (cytosol)
   Genes: WP_081887256.1

36. Amylomaltase (maltotriose), EC 2.4.1.25
   Maltose + Maltotriose → D-Glucose + Maltotetraose  (cytosol)
   Genes: WP_043164552.1 or WP_043166067.1

37. Amylomaltase (maltotetraose), EC 2.4.1.25
   Maltose + Maltotetraose → D-Glucose + Maltopentaose  (cytosol)
   Genes: WP_043164552.1 or WP_043166067.1

38. Amylomaltase (maltopentaose), EC 2.4.1.25
   Maltose + Maltopentaose → D-Glucose + Maltohexaose  (cytosol)
   Genes: WP_043164552.1 or WP_043166067.1

39. Amylomaltase (maltohexaose), EC 2.4.1.25
   Maltose + Maltohexaose → D-Glucose + Maltoheptaose  (cytosol)
   Genes: WP_043164552.1 or WP_043166067.1

40. Maltodextrin glucosidase (maltoheptaose), EC 3.2.1.20
   H2O + Maltoheptaose → D-Glucose + Maltohexaose  (cytosol)
   Genes: WP_043166168.1 or WP_043167340.1 or WP_052118999.1

41. Maltodextrin glucosidase (maltohexaose), EC 3.2.1.20
   H2O + Maltohexaose → D-Glucose + Maltopentaose  (cytosol)
   Genes: WP_043166168.1 or WP_043167340.1 or WP_052118999.1

42. Maltodextrin glucosidase (maltopentaose), EC 3.2.1.74
   H2O + Maltopentaose → D-Glucose + Maltotetraose  (cytosol)
   Genes: WP_043166168.1 or WP_043167340.1 or WP_052118999.1

43. Maltodextrin glucosidase (maltotetraose)
   H2O + Maltotetraose → D-Glucose + Maltotriose  (cytosol)
   Genes: WP_043166168.1 or WP_043167340.1 or WP_052118999.1

44. Maltodextrin glucosidase (maltotriose), EC 3.2.1.20
   H2O + Maltotriose → D-Glucose + Maltose  (cytosol)
   Genes: WP_043166168.1 or WP_043167340.1 or WP_052118999.1

45. 2-Oxobutanoate formate lyase, EC 2.3.1.54
   2-Oxobutanoate + CoA → Formate + Propanoyl-CoA  (cytosol)
   Genes: WP_043163889.1 or (WP_043163889.1 and pflA)

46. 2-methylcitrate synthase, EC 2.3.3.5
   H2O + Oxaloacetate + Propanoyl-CoA → 2-Methylcitrate + CoA + H+  (cytosol)

47. 2-methylcitrate dehydratase, EC 4.2.1.79
   2-Methylcitrate → Cis-2-Methylaconitate + H2O  (cytosol)

48. 2-methylisocitrate dehydratase, EC 4.2.1.99
   Cis-2-Methylaconitate + H2O ⇌ Methylisocitrate  (cytosol)
   Genes: acnA

49. Methylisocitrate lyase, EC 4.1.3.30
   Methylisocitrate ⇌ Pyruvate + Succinate  (cytosol)

50. Phosphate acetyltransferase, EC 2.3.1.8
   Phosphate + Propanoyl-CoA → CoA + Propanoyl phosphate  (cytosol)
   Genes: WP_081887159.1

51. Propionate kinase, EC 2.7.2.15
   ADP + Propanoyl phosphate ⇌ ATP + Propionate (n-C3:0)  (cytosol)

52. Acetate-CoA ligase (ADP-forming), EC 6.2.1.13
   ATP + CoA + Propionate (n-C3:0) → ADP + Phosphate + Propanoyl-CoA  (cytosol)

53. Phosphoglycolate phosphatase, EC 3.1.3.18
   2-Phosphoglycolate + H2O → Glycolate + Phosphate  (cytosol)
   Genes: WP_043165445.1 or WP_043166478.1

54. Phosphomannomutase, EC 5.4.2.8
   D-Mannose 1-phosphate ⇌ D-Mannose 6-phosphate  (cytosol)
   Genes: glmM

55. Mannose 6-phosphate phosphatase
   H2O + D-Mannose 6-phosphate → D-Mannose + Phosphate  (cytosol)
   Genes: WP_043163657.1

56. Hexokinase (D-mannose:ATP), EC 2.7.1.7
   ATP + D-Mannose → ADP + H+ + D-Mannose 6-phosphate  (cytosol)
   Genes: EMB92_RS04490

57. Sucrose hydrolyzing enzyme, EC 3.2.1.48
   H2O + Sucrose → D-Fructose + D-Glucose  (cytosol)
   Genes: WP_043165163.1 or WP_043166168.1

58. Uridine hydrolase, EC 3.2.2.3
   H2O + Uridine → D-Ribose + Uracil  (cytosol)
   Genes: WP_043165267.1 or WP_043166905.1

59. Xylose isomerase, EC 5.3.1.5
   D-Xylose ⇌ D-Xylulose  (cytosol)
   Genes: WP_043165193.1

60. Xylulokinase, EC 2.7.1.17
   ATP + D-Xylulose → ADP + H+ + D-Xylulose 5-phosphate  (cytosol)
   Genes: WP_043165195.1 or WP_043166354.1

61. L-xylulokinase, EC 2.7.1.53
   ATP + L-Xylulose → ADP + H+ + L-Xylulose 5-phosphate  (cytosol)

62. L-xylulose 5-phosphate 3-epimerase, EC 5.1.3.22
   L-Xylulose 5-phosphate → L-Ribulose 5-phosphate  (cytosol)
   Genes: WP_043167110.1

Genes: WP_043163661.1, WP_043164839.1, WP_052119017.1, WP_043164552.1, WP_043166067.1, araA, WP_043165267.1, WP_043166905.1, WP_043167109.1, WP_043163657.1, WP_043165163.1, WP_043164840.1, WP_043165107.1, WP_043167257.1, WP_043167340.1, WP_081887210.1, EMB92_RS04490, EMB92_RS07165, WP_043165180.1, WP_081887253.1, WP_043163939.1, WP_043164843.1, WP_043166673.1, WP_052119173.1, WP_081887433.1, WP_081887439.1, WP_043163863.1, fucO, acnA, WP_043166168.1, WP_052118999.1, WP_081887256.1, WP_043163889.1, pflA, WP_043165445.1, WP_043166478.1, WP_043164453.1, glmM, WP_081887159.1, EMB92_RS01755, EMB92_RS11035, EMB92_RS03065, WP_043165603.1, galE, WP_043167110.1, WP_043165193.1, WP_043165195.1, WP_043166354.1